Organism: Bradyrhizobium macuxiense. Proteins placed by automatic annotation (unreviewed entries).

Sub-pathway: L-threonine from L-aspartate
Step 1 of 5: aspartate kinase (EC 2.7.2.4). Genes: AS156_08810 (A0A109JQ67), AS156_31815 (A0A109K207), FBZ93_11541 (A0A560L3S2), FBZ93_104529 (A0A560M197)
  L-aspartate + ATP = 4-phospho-L-aspartate + ADP [RHEA:23776]
Step 2 of 5: aspartate-semialdehyde dehydrogenase (EC 1.2.1.11). Genes: asd (AS156_02780, A0A120FRC5), asd (AS156_39685, A0A125Q9I5), asd (FBZ93_110325, A0A560LDR3), asd (FBZ93_10161, A0A560MHD9)
  L-aspartate 4-semialdehyde + phosphate + NADP(+) = 4-phospho-L-aspartate + NADPH + H(+) [RHEA:24284]
Step 4 of 5: homoserine kinase (EC 2.7.1.39). Genes: thrB (AS156_30095, A0A109K3L1), thrB (FBZ93_109280, A0A560LNC9)
  L-homoserine + ATP = O-phospho-L-homoserine + ADP + H(+) [RHEA:13985]
Step 5 of 5: threonine synthase (EC 4.2.3.1). Genes: AS156_17910 (A0A109JG46), FBZ93_108144 (A0A560LLL0)
  O-phospho-L-homoserine + H2O = L-threonine + phosphate [RHEA:10840]

Not placed at a step:
Other members. Genes: AS156_00595 (A0A109JSE8), FBZ93_101190 (A0A560MHU3)

Pathway: L-threonine biosynthesis (amino-acid biosynthesis) in Bradyrhizobium macuxiense.
